L-histidine biosynthesis in Tessaracoccus rhinocerotis

Class: Amino-acid biosynthesis. Proteins placed by automatic annotation (unreviewed entries).

Sub-pathway: L-histidine from 5-phospho-alpha-D-ribose 1-diphosphate
Step 1 of 9: ATP phosphoribosyltransferase (EC 2.4.2.17). Genes: hisG (FOJ82_08095, A0A553K2Y3)
  1-(5-phospho-beta-D-ribosyl)-ATP + diphosphate = 5-phospho-alpha-D-ribose 1-diphosphate + ATP [RHEA:18473]
Step 2 of 9: phosphoribosyl-ATP diphosphatase (EC 3.6.1.31). Genes: hisE (FOJ82_08090, A0A553K2W2)
  1-(5-phospho-beta-D-ribosyl)-ATP + H2O = 1-(5-phospho-beta-D-ribosyl)-5'-AMP + diphosphate + H(+) [RHEA:22828]
Step 3 of 9: phosphoribosyl-AMP cyclohydrolase (EC 3.5.4.19); phosphoribosyl-ATP diphosphatase (EC 3.6.1.31). Genes: hisI (FOJ82_12790, A0A553JY74)
  1-(5-phospho-beta-D-ribosyl)-5'-AMP + H2O = 1-(5-phospho-beta-D-ribosyl)-5-[(5-phospho-beta-D-ribosylamino)methylideneamino]imidazole-4-carboxamide [RHEA:20049]
  1-(5-phospho-beta-D-ribosyl)-ATP + H2O = 1-(5-phospho-beta-D-ribosyl)-5'-AMP + diphosphate + H(+) [RHEA:22828]
Step 4 of 9: 1-(5-phosphoribosyl)-5-[(5-phosphoribosylamino)methylideneamino]imidazole-4-carboxamide isomerase (EC 5.3.1.16). Genes: priA (FOJ82_12650, A0A553JY56)
  1-(5-phospho-beta-D-ribosyl)-5-[(5-phospho-beta-D-ribosylamino)methylideneamino]imidazole-4-carboxamide = 5-[(5-phospho-1-deoxy-D-ribulos-1-ylimino)methylamino]-1-(5-phospho-beta-D-ribosyl)imidazole-4-carboxamide [RHEA:15469]
Step 5 of 9: imidazole glycerol-phosphate synthase (EC 4.3.2.10). Genes: hisF (FOJ82_15685, A0A553JVZ4)
  5-[(5-phospho-1-deoxy-D-ribulos-1-ylimino)methylamino]-1-(5-phospho-beta-D-ribosyl)imidazole-4-carboxamide + L-glutamine = D-erythro-1-(imidazol-4-yl)glycerol 3-phosphate + 5-amino-1-(5-phospho-beta-D-ribosyl)imidazole-4-carboxamide + L-glutamate + H(+) [RHEA:24793]
Step 5 of 9: imidazole glycerol-phosphate synthase (EC 4.3.2.10); glutaminase (EC 3.5.1.2). Genes: hisH (FOJ82_12660, A0A553JYL4)
  5-[(5-phospho-1-deoxy-D-ribulos-1-ylimino)methylamino]-1-(5-phospho-beta-D-ribosyl)imidazole-4-carboxamide + L-glutamine = D-erythro-1-(imidazol-4-yl)glycerol 3-phosphate + 5-amino-1-(5-phospho-beta-D-ribosyl)imidazole-4-carboxamide + L-glutamate + H(+) [RHEA:24793]
  L-glutamine + H2O = L-glutamate + NH4(+) [RHEA:15889]
Step 6 of 9: imidazoleglycerol-phosphate dehydratase (EC 4.2.1.19). Genes: hisB (FOJ82_12665, A0A553JY55)
  D-erythro-1-(imidazol-4-yl)glycerol 3-phosphate = 3-(imidazol-4-yl)-2-oxopropyl phosphate + H2O [RHEA:11040]
Step 7 of 9: histidinol-phosphate transaminase (EC 2.6.1.9). Genes: hisC (FOJ82_12670, A0A553JY59)
  L-histidinol phosphate + 2-oxoglutarate = 3-(imidazol-4-yl)-2-oxopropyl phosphate + L-glutamate [RHEA:23744]
Step 8 of 9: histidinol-phosphatase (EC 3.1.3.15). Genes: hisN (FOJ82_13195, A0A553JYE0)
  L-histidinol phosphate + H2O = L-histidinol + phosphate [RHEA:14465]
Step 9 of 9: histidinol dehydrogenase (EC 1.1.1.23). Genes: hisD (FOJ82_12675, A0A553JY67)
  L-histidinol + 2 NAD(+) + H2O = L-histidine + 2 NADH + 3 H(+) [RHEA:20641]
